Organism: Amedibacillus dolichus. Proteins placed by automatic annotation (unreviewed entries).

Member: glucosamine-1-phosphate N-acetyltransferase (EC 2.3.1.157); UDP-N-acetylglucosamine diphosphorylase (EC 2.7.7.23). Genes: glmU (DWZ83_10015, A0A415NZX6)
  alpha-D-glucosamine 1-phosphate + acetyl-CoA = N-acetyl-alpha-D-glucosamine 1-phosphate + CoA + H(+) [RHEA:13725]
  N-acetyl-alpha-D-glucosamine 1-phosphate + UTP + H(+) = UDP-N-acetyl-alpha-D-glucosamine + diphosphate [RHEA:13509]

Pathway: LPS lipid A biosynthesis (bacterial outer membrane biogenesis) in Amedibacillus dolichus.
